EMBL GEMs Azospirillum brasilense Sp 7: Reactions with no subsystem
Organism: Azospirillum brasilense Sp 7
20 reactions and 14 genes.

1. Alcohol dehydrogenase (propanol) (ALCD3), EC 1.1.1.202
   Nicotinamide adenine dinucleotide + 1-Propanol ⇌ H+ + Nicotinamide adenine dinucleotide - reduced + Propanal  (cytosol)
   Genes: OH82_RS21400 [WP_035672472_1] or OH82_RS00075 [WP_035676602_1]

2. 3 hydroxyacyl CoA dehydratase  3 hydroxydodecanoyl CoA (ECOAH5_2)
   (S)-3-Hydroxydodecanoyl-CoA ⇌ H2O + Trans Dodec 2 enoyl CoA  (cytosol)
   Genes: OH82_RS15300 [WP_035675693_1] or OH82_RS24940 [WP_059398930_1]

3. Glutaredoxin reductase (GRXR), EC 1.8.4.2
   Glutaredoxin (oxidized) + 2 Reduced glutathione → Glutaredoxin (reduced) + Oxidized glutathione  (cytosol)
   Genes: grxC [WP_014239199_1] or grxD [WP_014239508_1]

4. SCYSSL (SCYSSL_1)
   2 Reduced glutathione + S-Sulfo-L-cysteine ⇌ L-Cysteine + Oxidized glutathione + H+ + Sulfite  (cytosol)

5. Cysteine lyase (nadph) (CYSLY3)
   L-Cysteine + H+ + Nicotinamide adenine dinucleotide phosphate - reduced → L-Alanine + Hydrogen sulfide + Nicotinamide adenine dinucleotide phosphate  (cytosol)
   Genes: WP_035672151.1

6. Biomass reaction (Growth)
   0.000215957 10-Formyltetrahydrofolate + 0.497466 L-Alanine + 0.000215957 S-Adenosyl-L-methionine + 0.286451 L-Arginine + 0.233442 L-Asparagine + 0.233442 L-Aspartate + 52.4155 ATP + 0.00504062 Calcium + 0.00504062 Chloride + 0.000557809 Coenzyme A + 9.68419e-05 Co2+ + 0.129292 CTP + 0.000686609 Cu2+ + 0.0886878 L-Cysteine + 0.0253397 DATP + 0.0261638 DCTP + 0.0261638 DGTP + 0.0253397 DTTP + 0.000215957 Flavin adenine dinucleotide oxidized + 0.00650293 Fe2+ + 0.00756142 Fe3+ + 0.254849 L-Glutamine + 0.254849 L-Glutamate + 0.59329 Glycine + 0.208303 GTP + 47.0666 H2O + 0.0917461 L-Histidine + 0.281354 L-Isoleucine + 0.189029 Potassium + 0.436303 L-Leucine + 0.332324 L-Lysine + 0.148832 L-Methionine + 0.00840103 Magnesium + 0.000215957 5,10-Methylenetetrahydrofolate + 0.000669178 Mn2+ + 9.68419e-05 Menaquinol 8 + 0.00177318 Nicotinamide adenine dinucleotide + 0.000432883 Nicotinamide adenine dinucleotide phosphate + 0.179414 L-Phenylalanine + 0.214074 L-Proline + 0.000215957 Pyridoxal 5'-phosphate + 0.000215957 Riboflavin + 0.208977 L-Serine + 0.004201 Sulfate + 0.000215957 5,6,7,8-Tetrahydrofolate + 0.000215957 Thiamine diphosphate + 0.245675 L-Threonine + 0.0550478 L-Tryptophan + 0.133541 L-Tyrosine + 0.0968419 Undecaprenyl-diphospho-N-acetylmuramoyl-(N-acetylglucosamine)-L-ala-D-glu-meso-2,6-diaminopimeloyl-D-ala-D-ala + 0.139553 UTP + 0.409798 L-Valine + 0.000330231 Zinc → 52.2462 ADP + 52.2462 H+ + 52.242 Phosphate + 0.749462 Diphosphate  (cytosol)

7. 3 hydroxyacyl CoA dehydrogenase  acetoacetyl CoA (HACD1_2)
   Acetoacetyl-CoA + H+ + Nicotinamide adenine dinucleotide - reduced ⇌ Nicotinamide adenine dinucleotide + S 3 Hydroxybutyryl CoA  (cytosol)
   Genes: OH82_RS27775 [WP_035677223_1] or OH82_RS20050 [WP_059399312_1]

8. 3 hydroxyacyl CoA dehydratase  3 hydroxybutanoyl CoA (ECOAH1_2)
   S 3 Hydroxybutyryl CoA ⇌ Crotonoyl-CoA + H2O  (cytosol)
   Genes: OH82_RS15300 [WP_035675693_1] or OH82_RS24940 [WP_059398930_1]

9. HOPNTAL3, EC 4.1.3.39
   4-Hydroxy-2-oxopentanoate → Acetaldehyde + Pyruvate  (cytosol)

10. 3-ketoacyl-CoA thiolase (KAT2), EC 2.3.1.9
   3-Oxohexanoyl-CoA + Coenzyme A → Acetyl-CoA + Butanoyl-CoA  (cytosol)
   Genes: OH82_RS20055 [WP_014198340_1] or OH82_RS17045 [WP_035679327_1]

11. Hydroxymethylglutaryl CoA synthase (ir) (HMGCOASi), EC 2.3.3.10
   Acetoacetyl-CoA + Acetyl-CoA + H2O → Coenzyme A + H+ + Hydroxymethylglutaryl CoA  (cytosol)

12. 3-ketoacyl-CoA thiolase (KAT3), EC 2.3.1.9
   3-Oxooctanoyl-CoA + Coenzyme A → Acetyl-CoA + Hexanoyl-CoA (n-C6:0CoA)  (cytosol)
   Genes: OH82_RS20055 [WP_014198340_1]

13. 3-ketoacyl-CoA thiolase (KAT4), EC 2.3.1.9
   3-Oxodecanoyl-CoA + Coenzyme A → Acetyl-CoA + Octanoyl-CoA (n-C8:0CoA)  (cytosol)
   Genes: OH82_RS20055 [WP_014198340_1]

14. 3-ketoacyl-CoA thiolase (KAT5), EC 2.3.1.9
   3-Oxododecanoyl-CoA + Coenzyme A → Acetyl-CoA + Decanoyl-CoA (n-C10:0CoA)  (cytosol)
   Genes: OH82_RS20055 [WP_014198340_1]

15. 3-ketoacyl-CoA thiolase (KAT6), EC 2.3.1.9
   3-Oxotetradecanoyl-CoA + Coenzyme A → Acetyl-CoA + Dodecanoyl-CoA (n-C12:0CoA)  (cytosol)
   Genes: OH82_RS20055 [WP_014198340_1]

16. 3-ketoacyl-CoA thiolase (KAT7), EC 2.3.1.9
   3-Oxohexadecanoyl-CoA + Coenzyme A → Acetyl-CoA + Tetradecanoyl-CoA (n-C14:0CoA)  (cytosol)
   Genes: OH82_RS20055 [WP_014198340_1]

17. Nicotinate phosphoribosyltransferase (NCTPPRT)
   Nicotinate D-ribonucleotide + Diphosphate ⇌ H+ + Nicotinate + 5-Phospho-alpha-D-ribose 1-diphosphate  (cytosol)

18. Phosphoglycerate kinase (PGK_1)
   3-Phospho-D-glyceroyl phosphate + ADP ⇌ 3-Phospho-D-glycerate + ATP  (cytosol)
   Genes: OH82_RS25160 [WP_035671381_1]

19. Phosphoglycerate mutase (PGM_1), EC 5.4.2.12
   3-Phospho-D-glycerate ⇌ D-Glycerate 2-phosphate  (cytosol)
   Genes: gpmI [WP_035671474_1]

20. Succinyldiaminopimelate transaminase (SDPTAi), EC 2.6.1.17
   L-Glutamate + N-Succinyl-2-L-amino-6-oxoheptanedioate → 2-Oxoglutarate + N-Succinyl-LL-2,6-diaminoheptanedioate  (cytosol)
   Genes: OH82_RS09770 [WP_051140565_1]

Genes: OH82_RS21400, OH82_RS00075, WP_035672151.1, OH82_RS15300, OH82_RS24940, grxC, grxD, OH82_RS27775, OH82_RS20050, OH82_RS20055, OH82_RS17045, OH82_RS25160, gpmI, OH82_RS09770